Organism: Cajanus Cajan
Source: PigeonpeaCyc enzyme list, placed on PMN pathways by enzyme name (computationally predicted pathway/genome database)

Reaction steps:
1. β-carotene + dioxygen + 2 reduced ferredoxin [iron-sulfur] cluster + 2 H+ => β-cryptoxanthin + H2O + 2 oxidized ferredoxin [iron-sulfur] cluster (EC 1.14.99.-)
   enzyme: Beta-carotene 3-hydroxylase, encoded by CAJAN_07346.1, CAJAN_40673.1, CAJAN_15985.1, CAJAN_16678.1
2. β-cryptoxanthin + dioxygen + 2 reduced ferredoxin [iron-sulfur] cluster + 2 H+ => zeaxanthin + H2O + 2 oxidized ferredoxin [iron-sulfur] cluster (EC 1.14.99.-)
   no enzyme is linked to this step in the database

Genes (4): CAJAN_07346.1, CAJAN_40673.1, CAJAN_15985.1, CAJAN_16678.1

The pathway described above is: zeaxanthin biosynthesis

Identifier: PWY-5944
Pathway class: C40 Carotenoid Biosynthesis
Part of: superpathway of carotenoid biosynthesis in plants
Linked pathways: β-carotene -> β-carotene biosynthesis
Evidence in the reference record: computational

Summary (from the reference record of this pathway):
General information: Carotenoids with cyclic ends are integral constituents of plants, algae and cyanobacteria photosynthetic reaction centers. Animals, including humans, cannot synthesize carotenoids, although they are an essential source of retinoids and vitamin A. These isoprenoids pigments are lipid-soluble and are involved in a variety of functions including: protection against photooxidative stress through energy-dissipation of excess light absorbed by the antenna pigments; light-harvest for photosynthesis; the prominent lutein, as well as zeaxanthin, are involved in the reduction of cataract and macular degeneration; others are exploited as coloring agents in flowers and fruits to attract pollinators (and in industry as food colorant) and agents of seed dispersal; finally they are precursors for the plant growth hormone abscisic acid and vitamin A (for a succinct review of the applications of carotenoids, see [PMID 15012246]). Carotenoids are C40 isoprenoids which consist of eight isoprene units and can be divided in two major groups: carotene and xanthophylls. Carotenes are linear or cyclized hydrocarbons such as lycopene, α-carotene and β-carotene. Xanthophylls are oxygenated derivatives (epoxy, keto or hydroxyl groups) of carotenes; for example: lutein, zeaxanthin. The carotenoid composition varies from species to species; the concentration and composition of xanthophylls are affected by light intensity and the accumulation of specific carotenoids in fruit and flower chromoplasts is a highly, developmentally regulated process [PMID 12232210, 8485401]. Important carotenoids variations are observed during fruit ripening (for review, see [PMID 10205893]). Higher plant chloroplasts typically accumulate lutein, β-carotene, violaxanthin and neoxanthin in the thylakoid membrane-bound photosystems [PMID 1885603]. β-Carotene is generally found in the reaction center where it plays a critical photoprotective role by quenching triplet chlorophyll and singlet oxygen, and can undergo rapid degradation during photooxidation. Adjacent to the reaction centers, in the core complex proteins, β-carotene and lutein can be found [PMID 1885603, 8444169]. Finally, the surrounding antenna complexes contain xanthophylls (lutein, violaxanthin and neoxanthin) [PMID 1885603, 8444169]. In the chromoplasts of ripening fruits and flower petals, and in the chloroplasts of senescing leaves, the carotenoids are found in membranes or in oil bodies or other structures within the stroma. This pathway: Carotenes are oxygenated in various ways (hydroxylation, epoxydation, de-epoxidation) to form xanthophylls which comprise most of the carotenoid pigments in the thylakoid membranes. Hydroxylations play an important role in the oxygenation of carotenes and are catalyzed by hydroxylases acting specifically onto β or ε rings. It has been postulated that the regulation of ε-cyclase, possibly through control of gene expression, determines xanthophylls composition in leaves and other plant tissues, since its products (δ-carotene) is destined to the α-carotene branch [PMID 10205893]. Zeaxanthin is one of the most common carotenoid alcohols found in nature. It is the pigment that gives corn, saffron, and many other plants their characteristic color. Zeaxanthin breaks down to form picrocrocin and safranal, which are responsible for the taste and aroma of saffron.
